Organism: Aurantimonas aggregata. Proteins placed by automatic annotation (unreviewed entries).

Sub-pathway: thiamine phosphate from 4-amino-2-methyl-5-diphosphomethylpyrimidine and 4-methyl-5-(2-phosphoethyl)-thiazole
Step 1 of 1: thiamine phosphate synthase (EC 2.5.1.3). Genes: GTW51_06580 (A0A6L9MEQ5)
  2-[(2R,5Z)-2-carboxy-4-methylthiazol-5(2H)-ylidene]ethyl phosphate + 4-amino-2-methyl-5-(diphosphooxymethyl)pyrimidine + 2 H(+) = thiamine phosphate + CO2 + diphosphate [RHEA:47844]
  4-methyl-5-(2-phosphooxyethyl)-thiazole + 4-amino-2-methyl-5-(diphosphooxymethyl)pyrimidine + H(+) = thiamine phosphate + diphosphate [RHEA:22328]
  2-(2-carboxy-4-methylthiazol-5-yl)ethyl phosphate + 4-amino-2-methyl-5-(diphosphooxymethyl)pyrimidine + 2 H(+) = thiamine phosphate + CO2 + diphosphate [RHEA:47848]

Not placed at a step:
Member: phosphomethylpyrimidine synthase (EC 4.1.99.17). Genes: thiC (GTW51_12510, A0A6L9MIU9)
  5-amino-1-(5-phospho-beta-D-ribosyl)imidazole + S-adenosyl-L-methionine = 4-amino-2-methyl-5-(phosphooxymethyl)pyrimidine + CO + 5'-deoxyadenosine + formate + L-methionine + 3 H(+) [RHEA:24840]
Member: thiazole synthase (EC 2.8.1.10). Genes: thiG (GTW51_06575, A0A6L9MFJ7)
  [ThiS sulfur-carrier protein]-C-terminal-Gly-aminoethanethioate + 2-iminoacetate + 1-deoxy-D-xylulose 5-phosphate = [ThiS sulfur-carrier protein]-C-terminal Gly-Gly + 2-[(2R,5Z)-2-carboxy-4-methylthiazol-5(2H)-ylidene]ethyl phosphate + 2 H2O + H(+) [RHEA:26297]
Other members. Genes: thiD (GTW51_11510, A0A6L9MHM5)

Pathway: thiamine diphosphate biosynthesis (cofactor biosynthesis) in Aurantimonas aggregata.
